Clusters of the STRING functional association network
Organism: Pseudomonas aeruginosa

Bacterial flagellum, and Bacterial-type flagellum hook: flgB (Flagellar basal-body rod protein FlgB); flgC (Flagellar basal-body rod protein FlgC); flgD (Flagellar basal-body rod modification protein FlgD); flgE (Flagellar hook protein FlgE); flgF (Flagellar basal-body rod protein FlgF); flgG (Flagellar basal-body rod protein FlgG); flgH (Flagellar L-ring protein precursor FlgH); flgI (Flagellar P-ring protein precursor FlgI); flgJ (Flagellar protein FlgJ); flgK (Flagellar hook-associated protein 1 FlgK); flgL (Flagellar hook-associated protein type 3 FlgL); fliC (Flagellin type B); fliD (Flagellar capping protein FliD); fliS (Hypothetical protein); fliE (Flagellar hook-basal body complex protein FliE)
Bacterial-type flagellum basal body, rod, and Amidase activity: flgB (Flagellar basal-body rod protein FlgB); flgC (Flagellar basal-body rod protein FlgC); flgD (Flagellar basal-body rod modification protein FlgD); flgF (Flagellar basal-body rod protein FlgF); flgG (Flagellar basal-body rod protein FlgG); flgH (Flagellar L-ring protein precursor FlgH); flgI (Flagellar P-ring protein precursor FlgI); flgJ (Flagellar protein FlgJ)
Bacterial-type flagellum hook, and Flagellin: flgK (Flagellar hook-associated protein 1 FlgK); flgL (Flagellar hook-associated protein type 3 FlgL); fliC (Flagellin type B); fliD (Flagellar capping protein FliD); fliS (Hypothetical protein)
Bacterial flagellum protein export, and Bacterial export protein family 3: fliO (Flagellar protein FliO); fliP (Flagellar biosynthetic protein FliP); fliQ (Flagellar biosynthetic protein FliQ); fliR (Flagellar biosynthetic protein FliR); flhB (Flagellar biosynthetic protein FlhB); flhA (Flagellar biosynthesis protein FlhA)
Mixed, incl. SAF domain, and Flagellar basal body-associated protein FliL: fliA (Sigma factor FliA); PA3350 (Hypothetical protein); flgM (FlgM); PA3352 (Hypothetical protein); PA5233 (Hypothetical protein)
Regulation of cilium-dependent cell motility, and ATP binding protein MinD/FleN: fleQ (Transcriptional regulator FleQ); fleS (Two-component sensor); fleR (Two-component response regulator); flhF (Flagellar biosynthesis protein FlhF); fleN (Flagellar synthesis regulator FleN)
Taxis: cheB2 (Probable methylesterase); cheD (Conserved hypothetical protein); cheR2 (Probable chemotaxis protein methyltransferase); aer2 (Aerotaxis transducer Aer2); PA0177 (Probable purine-binding chemotaxis protein); PA0178 (Probable two-component sensor); PA0179 (Probable two-component response regulator); cttP (Chemotactic transducer for trichloroethylene [positive chemotaxis], Ct); PA1251 (Probable chemotaxis transducer); bdlA (BdlA); cheY (Two-component response regulator CheY); cheZ (Chemotaxis protein CheZ); PA1458 (Probable two-component sensor); cheB1 (Probable methyltransferase); PA1463 (Hypothetical protein); PA1464 (Probable purine-binding chemotaxis protein); aer (Aerotaxis receptor Aer); PA1608 (Probable chemotaxis transducer); PA1930 (Probable chemotaxis transducer); ctpH (Probable chemotaxis transducer); PA2652 (Probable chemotaxis transducer); PA2654 (Probable chemotaxis transducer); PA2788 (Probable chemotaxis transducer); PA2867 (Probable chemotaxis transducer); PA2920 (Probable chemotaxis transducer); cheR1 (Probable chemotaxis protein methyltransferase); PA3349 (Probable chemotaxis protein); wspR (Probable two-component response regulator); wspF (Probable methylesterase); wspE (Probable chemotaxis sensor/effector fusion protein); wspD (Hypothetical protein); wspC (Probable protein methyltransferase); wspB (Hypothetical protein); wspA (Probable chemotaxis transducer); pctC (Chemotactic transducer PctC); pctA (Chemotactic transducer PctA); pctB (Chemotactic transducer PctB); PA4520 (Probable chemotaxis transducer); PA4633 (Probable chemotaxis transducer); ctpL (Probable chemotaxis transducer); PA4915 (Probable chemotaxis transducer); PA5072 (Probable chemotaxis transducer)
Bacterial chemotaxis, and Chemotaxis protein CheW: cheB2 (Probable methylesterase); cheD (Conserved hypothetical protein); cheR2 (Probable chemotaxis protein methyltransferase); aer2 (Aerotaxis transducer Aer2); PA0177 (Probable purine-binding chemotaxis protein); PA0178 (Probable two-component sensor); PA0179 (Probable two-component response regulator); cttP (Chemotactic transducer for trichloroethylene [positive chemotaxis], Ct); bdlA (BdlA); cheY (Two-component response regulator CheY); cheZ (Chemotaxis protein CheZ); PA1458 (Probable two-component sensor); cheB1 (Probable methyltransferase); PA1463 (Hypothetical protein); PA1464 (Probable purine-binding chemotaxis protein); aer (Aerotaxis receptor Aer); PA1608 (Probable chemotaxis transducer); PA1930 (Probable chemotaxis transducer); ctpH (Probable chemotaxis transducer); PA2652 (Probable chemotaxis transducer); PA2654 (Probable chemotaxis transducer); PA2788 (Probable chemotaxis transducer); PA2920 (Probable chemotaxis transducer); cheR1 (Probable chemotaxis protein methyltransferase); PA3349 (Probable chemotaxis protein); wspR (Probable two-component response regulator); wspF (Probable methylesterase); wspE (Probable chemotaxis sensor/effector fusion protein); wspD (Hypothetical protein); wspC (Probable protein methyltransferase); wspB (Hypothetical protein); wspA (Probable chemotaxis transducer); pctC (Chemotactic transducer PctC); pctA (Chemotactic transducer PctA); pctB (Chemotactic transducer PctB); PA4633 (Probable chemotaxis transducer); PA4915 (Probable chemotaxis transducer)
Bacterial chemotaxis: cheB2 (Probable methylesterase); cheD (Conserved hypothetical protein); cheR2 (Probable chemotaxis protein methyltransferase); aer2 (Aerotaxis transducer Aer2); PA0177 (Probable purine-binding chemotaxis protein); PA0178 (Probable two-component sensor); PA0179 (Probable two-component response regulator); cttP (Chemotactic transducer for trichloroethylene [positive chemotaxis], Ct); bdlA (BdlA); cheY (Two-component response regulator CheY); cheZ (Chemotaxis protein CheZ); PA1458 (Probable two-component sensor); cheB1 (Probable methyltransferase); PA1463 (Hypothetical protein); PA1464 (Probable purine-binding chemotaxis protein); aer (Aerotaxis receptor Aer); PA1608 (Probable chemotaxis transducer); PA1930 (Probable chemotaxis transducer); ctpH (Probable chemotaxis transducer); PA2652 (Probable chemotaxis transducer); PA2654 (Probable chemotaxis transducer); cheR1 (Probable chemotaxis protein methyltransferase); PA3349 (Probable chemotaxis protein); pctA (Chemotactic transducer PctA); pctB (Chemotactic transducer PctB); PA4633 (Probable chemotaxis transducer); PA4915 (Probable chemotaxis transducer)
Bacterial chemotaxis: cheB2 (Probable methylesterase); cheD (Conserved hypothetical protein); cheR2 (Probable chemotaxis protein methyltransferase); aer2 (Aerotaxis transducer Aer2); PA0177 (Probable purine-binding chemotaxis protein); PA0178 (Probable two-component sensor); PA0179 (Probable two-component response regulator); cttP (Chemotactic transducer for trichloroethylene [positive chemotaxis], Ct); cheY (Two-component response regulator CheY); cheZ (Chemotaxis protein CheZ); PA1458 (Probable two-component sensor); cheB1 (Probable methyltransferase); PA1463 (Hypothetical protein); PA1464 (Probable purine-binding chemotaxis protein); aer (Aerotaxis receptor Aer); PA1930 (Probable chemotaxis transducer); cheR1 (Probable chemotaxis protein methyltransferase); PA3349 (Probable chemotaxis protein); pctA (Chemotactic transducer PctA); pctB (Chemotactic transducer PctB); PA4633 (Probable chemotaxis transducer); PA4915 (Probable chemotaxis transducer)
RNA helicase activity, and Helicase-associated domain: dbpA (RNA helicase DbpA); PA0961 (Probable cold-shock protein); PA1791 (Hypothetical protein); ppiB (Peptidyl-prolyl cis-trans isomerase B); deaD (Probable ATP-dependent RNA helicase); PA3297 (Probable ATP-dependent helicase); PA3466 (Probable ATP-dependent RNA helicase); PA3950 (Probable ATP-dependent RNA helicase); PA3961 (Probable ATP-dependent helicase); typA (Regulatory protein TypA)
Bacterial chemotaxis: cheY (Two-component response regulator CheY); cheZ (Chemotaxis protein CheZ); PA1458 (Probable two-component sensor); cheB1 (Probable methyltransferase); PA1463 (Hypothetical protein); PA1464 (Probable purine-binding chemotaxis protein); aer (Aerotaxis receptor Aer); cheR1 (Probable chemotaxis protein methyltransferase); PA3349 (Probable chemotaxis protein); pctA (Chemotactic transducer PctA); pctB (Chemotactic transducer PctB); PA4633 (Probable chemotaxis transducer)
CheW-like domain, and Aerotaxis: PA1458 (Probable two-component sensor); cheB1 (Probable methyltransferase); PA1463 (Hypothetical protein); PA1464 (Probable purine-binding chemotaxis protein); aer (Aerotaxis receptor Aer)
Cache domain, and Chemotaxis protein methyltransferase CheR: cheR1 (Probable chemotaxis protein methyltransferase); PA3349 (Probable chemotaxis protein); pctA (Chemotactic transducer PctA); pctB (Chemotactic transducer PctB); PA4633 (Probable chemotaxis transducer)
Helicase-associated domain, and RNA helicase, DEAD-box type, Q motif: dbpA (RNA helicase DbpA); ppiB (Peptidyl-prolyl cis-trans isomerase B); PA3297 (Probable ATP-dependent helicase); PA3466 (Probable ATP-dependent RNA helicase); PA3961 (Probable ATP-dependent helicase)
Mixed, incl. Protein-glutamine glutaminase activity, and Aerotaxis: cheB2 (Probable methylesterase); cheD (Conserved hypothetical protein); cheR2 (Probable chemotaxis protein methyltransferase); aer2 (Aerotaxis transducer Aer2); PA0177 (Probable purine-binding chemotaxis protein); PA0178 (Probable two-component sensor); PA0179 (Probable two-component response regulator); cttP (Chemotactic transducer for trichloroethylene [positive chemotaxis], Ct)
Mixed, incl. Chemotaxis protein CheW, and Putative sensory transducer protein YvaQ-like, ligand-binding sensor domain: wspF (Probable methylesterase); wspE (Probable chemotaxis sensor/effector fusion protein); wspD (Hypothetical protein); wspC (Probable protein methyltransferase); wspB (Hypothetical protein); wspA (Probable chemotaxis transducer)
GGDEF domain, and Histidine phosphotransfer kinase activity: PA0285 (Conserved hypothetical protein); PA0290 (Hypothetical protein); PA0338 (Hypothetical protein); PA0575 (Conserved hypothetical protein); PA0847 (Hypothetical protein); PA0861 (Hypothetical protein); gacS (Sensor/response regulator hybrid); PA1107 (Conserved hypothetical protein); tpbB (Diguanylate cyclase TpbB); PA1181 (Conserved hypothetical protein); PA1243 (Probable sensor/response regulator hybrid); PA1611 (Probable sensor/response regulator hybrid); PA1851 (Hypothetical protein); ercS-2 (ErcS); PA2072 (Conserved hypothetical protein); PA2133 (Hypothetical protein); PA2137 (Hypothetical protein); PA2177 (Probable sensor/response regulator hybrid); PA2200 (Conserved hypothetical protein); PA2567 (Hypothetical protein); PA2583 (Probable sensor/response regulator hybrid); gacA (Response regulator GacA); PA2771 (Conserved hypothetical protein); PA2786 (Hypothetical protein); arr (Aminoglycoside response regulator); PA2824 (Probable sensor/response regulator hybrid); PA2870 (Hypothetical protein); PA3044 (Probable two-component sensor); PA3045 (Probable two-component response regulator); PA3177 (Hypothetical protein); PA3258 (Hypothetical protein); PA3271 (Probable two-component sensor); PA3343 (Hypothetical protein); PA3345 (Hypothetical protein); PA3346 (Probable two-component response regulator); PA3347 (Hypothetical protein); PA3825 (Hypothetical protein); rocS1 (Probable two-component sensor); rocR (RocR); rocA1 (Two-component response regulator RocA1); ladS (Lost Adherence Sensor, LadS); PA4108 (Cyclic di-GMP phosphodiesterase); PA4112 (Probable sensor/response regulator hybrid); bfiR (BfiR); bfiS (BfiS); PA4332 (Hypothetical protein); bifA (BifA); PA4396 (Probable two-component response regulator); morA (Motility regulator); PA4843 (Probable two-component response regulator); retS (RetS (Regulator of Exopolysaccharide and Type III Secretion)); PA4929 (Hypothetical protein); PA5017 (Conserved hypothetical protein); PA5442 (Conserved hypothetical protein)
Mixed, incl. PAS-associated, C-terminal, and Histidine phosphotransfer kinase activity: PA0285 (Conserved hypothetical protein); PA0290 (Hypothetical protein); PA0575 (Conserved hypothetical protein); PA0847 (Hypothetical protein); PA0861 (Hypothetical protein); gacS (Sensor/response regulator hybrid); PA1181 (Conserved hypothetical protein); PA1243 (Probable sensor/response regulator hybrid); PA1611 (Probable sensor/response regulator hybrid); PA1851 (Hypothetical protein); ercS-2 (ErcS); PA2072 (Conserved hypothetical protein); PA2137 (Hypothetical protein); PA2177 (Probable sensor/response regulator hybrid); PA2583 (Probable sensor/response regulator hybrid); gacA (Response regulator GacA); PA2771 (Conserved hypothetical protein); PA2786 (Hypothetical protein); PA2824 (Probable sensor/response regulator hybrid); PA3044 (Probable two-component sensor); PA3045 (Probable two-component response regulator); PA3258 (Hypothetical protein); PA3271 (Probable two-component sensor); PA3345 (Hypothetical protein); PA3346 (Probable two-component response regulator); PA3347 (Hypothetical protein); rocS1 (Probable two-component sensor); rocA1 (Two-component response regulator RocA1); ladS (Lost Adherence Sensor, LadS); PA4112 (Probable sensor/response regulator hybrid); PA4396 (Probable two-component response regulator); morA (Motility regulator); retS (RetS (Regulator of Exopolysaccharide and Type III Secretion)); PA5017 (Conserved hypothetical protein); PA5442 (Conserved hypothetical protein)
Mixed, incl. PAS-associated, C-terminal, and Protein autophosphorylation: PA0285 (Conserved hypothetical protein); PA0290 (Hypothetical protein); PA0575 (Conserved hypothetical protein); PA0847 (Hypothetical protein); PA0861 (Hypothetical protein); gacS (Sensor/response regulator hybrid); PA1181 (Conserved hypothetical protein); PA1243 (Probable sensor/response regulator hybrid); PA1851 (Hypothetical protein); ercS-2 (ErcS); PA2072 (Conserved hypothetical protein); PA2137 (Hypothetical protein); PA2177 (Probable sensor/response regulator hybrid); PA2583 (Probable sensor/response regulator hybrid); gacA (Response regulator GacA); PA2771 (Conserved hypothetical protein); PA2786 (Hypothetical protein); PA2824 (Probable sensor/response regulator hybrid); PA3044 (Probable two-component sensor); PA3045 (Probable two-component response regulator); PA3258 (Hypothetical protein); PA3271 (Probable two-component sensor); rocS1 (Probable two-component sensor); rocA1 (Two-component response regulator RocA1); ladS (Lost Adherence Sensor, LadS); PA4112 (Probable sensor/response regulator hybrid); PA4396 (Probable two-component response regulator); retS (RetS (Regulator of Exopolysaccharide and Type III Secretion)); PA5017 (Conserved hypothetical protein); PA5442 (Conserved hypothetical protein)
Mixed, incl. PAS-associated, C-terminal, and Protein autophosphorylation: PA0575 (Conserved hypothetical protein); PA0861 (Hypothetical protein); gacS (Sensor/response regulator hybrid); PA1181 (Conserved hypothetical protein); PA1243 (Probable sensor/response regulator hybrid); ercS-2 (ErcS); PA2137 (Hypothetical protein); PA2177 (Probable sensor/response regulator hybrid); PA2583 (Probable sensor/response regulator hybrid); gacA (Response regulator GacA); PA2771 (Conserved hypothetical protein); PA2786 (Hypothetical protein); PA2824 (Probable sensor/response regulator hybrid); PA3044 (Probable two-component sensor); PA3045 (Probable two-component response regulator); PA3271 (Probable two-component sensor); rocS1 (Probable two-component sensor); rocA1 (Two-component response regulator RocA1); ladS (Lost Adherence Sensor, LadS); PA4112 (Probable sensor/response regulator hybrid); retS (RetS (Regulator of Exopolysaccharide and Type III Secretion)); PA5017 (Conserved hypothetical protein)
Mixed, incl. Motif C-terminal to PAS motifs (likely to contribute to PAS structural domain), and 7TMR-DISM extracellular 2: PA0575 (Conserved hypothetical protein); PA0861 (Hypothetical protein); gacS (Sensor/response regulator hybrid); PA1181 (Conserved hypothetical protein); PA1243 (Probable sensor/response regulator hybrid); ercS-2 (ErcS); PA2137 (Hypothetical protein); PA2177 (Probable sensor/response regulator hybrid); gacA (Response regulator GacA); PA2771 (Conserved hypothetical protein); PA2786 (Hypothetical protein); PA2824 (Probable sensor/response regulator hybrid); PA3271 (Probable two-component sensor); ladS (Lost Adherence Sensor, LadS); PA4112 (Probable sensor/response regulator hybrid); retS (RetS (Regulator of Exopolysaccharide and Type III Secretion)); PA5017 (Conserved hypothetical protein)
Motif C-terminal to PAS motifs (likely to contribute to PAS structural domain), and Sodium/solute symporter: PA0861 (Hypothetical protein); PA1181 (Conserved hypothetical protein); PA1243 (Probable sensor/response regulator hybrid); ercS-2 (ErcS); PA2137 (Hypothetical protein); PA2177 (Probable sensor/response regulator hybrid); PA2786 (Hypothetical protein); PA3271 (Probable two-component sensor); PA4112 (Probable sensor/response regulator hybrid); PA5017 (Conserved hypothetical protein)
Protein autophosphorylation, and Domain present in phytochromes and cGMP-specific phosphodiesterases.: PA1243 (Probable sensor/response regulator hybrid); ercS-2 (ErcS); PA2137 (Hypothetical protein); PA3271 (Probable two-component sensor); PA4112 (Probable sensor/response regulator hybrid)
Histidine Phosphotransfer domain, and Protein autophosphorylation: PA2583 (Probable sensor/response regulator hybrid); PA3044 (Probable two-component sensor); PA3045 (Probable two-component response regulator); rocS1 (Probable two-component sensor); rocA1 (Two-component response regulator RocA1)
Diguanylate cyclase, GGDEF domain, and CHASE4 domain: PA0290 (Hypothetical protein); PA0847 (Hypothetical protein); PA1851 (Hypothetical protein); PA3258 (Hypothetical protein); PA4396 (Probable two-component response regulator)
Diguanylate cyclase activity, and Cyclic-guanylate-specific phosphodiesterase activity: PA1107 (Conserved hypothetical protein); tpbB (Diguanylate cyclase TpbB); PA2133 (Hypothetical protein); PA2200 (Conserved hypothetical protein); PA2567 (Hypothetical protein); PA2870 (Hypothetical protein); PA3177 (Hypothetical protein); PA3343 (Hypothetical protein); PA3825 (Hypothetical protein); rocR (RocR); PA4108 (Cyclic di-GMP phosphodiesterase); PA4843 (Probable two-component response regulator); PA4929 (Hypothetical protein)
Cyclic-guanylate-specific phosphodiesterase activity, and Diguanylate cyclase activity: PA1107 (Conserved hypothetical protein); tpbB (Diguanylate cyclase TpbB); PA2133 (Hypothetical protein); PA2200 (Conserved hypothetical protein); PA2870 (Hypothetical protein); PA3343 (Hypothetical protein); PA3825 (Hypothetical protein); rocR (RocR)
Mixed, incl. HD-GYP domain, and PPM-type phosphatase-like domain: PA0169 (Hypothetical protein); PA0170 (Hypothetical protein); PA0171 (Hypothetical protein); PA0172 (Hypothetical protein); PA4781 (Cyclic di-GMP phosphodiesterase)
Helix_turn_helix, Lux Regulon, and Osmosensory signaling pathway: PA0600 (Probable two-component sensor); PA0601 (Probable two-component response regulator); PA1396 (Probable two-component sensor); PA1397 (Probable two-component response regulator); PA1398 (Hypothetical protein); PA2376 (Probable transcriptional regulator); PA2591 (Probable transcriptional regulator); PA2899 (Probable transcriptional regulator); erdR (Response regulator ErdR); PA3714 (Probable two-component response regulator); PA4080 (Probable response regulator)
Signal transduction histidine kinase, subgroup 3, dimerisation and phosphoacceptor domain, and Helix_turn_helix, Lux Regulon: PA0600 (Probable two-component sensor); PA0601 (Probable two-component response regulator); PA2376 (Probable transcriptional regulator); PA3714 (Probable two-component response regulator); PA4080 (Probable response regulator)
Mixed, incl. ubiE/COQ5 methyltransferase family, and MobA-like NTP transferase: PA1088 (Hypothetical protein); PA1089 (Conserved hypothetical protein); PA1090 (Hypothetical protein); fgtA (Flagellar glycosyl transferase, FgtA); PA1093 (Hypothetical protein); PA1096 (Hypothetical protein)
Mixed, incl. Pilus organization, and CheW-like domain: pilT (Twitching motility protein PilT); pilU (Twitching motility protein PilU); pilG (Twitching motility protein PilG); pilH (Twitching motility protein PilH); pilI (Twitching motility protein PilI); pilJ (Twitching motility protein PilJ); pilK (Methyltransferase PilK); chpA (Component of chemotactic signal transduction system); chpB (Probable methylesterase); chpC (Probable chemotaxis protein); chpD (Probable transcriptional regulator); chpE (Probable chemotaxis protein); vfr (Transcriptional regulator Vfr); fimL (Hypothetical protein); pilZ (Type 4 fimbrial biogenesis protein PilZ); fimV (Motility protein FimV); cyaB (CyaB); pilF (Type 4 fimbrial biogenesis protein PilF); rpoN (RNA polymerase sigma-54 factor); pilA (Type 4 fimbrial precursor PilA); pilB (Type 4 fimbrial biogenesis protein PilB); pilD (Type 4 prepilin peptidase PilD); pilS (Two-component sensor PilS); pilR (Two-component response regulator PilR); fimT (Type 4 fimbrial biogenesis protein FimT); fimU (Type 4 fimbrial biogenesis protein FimU); pilV (Type 4 fimbrial biogenesis protein PilV); pilW (Type 4 fimbrial biogenesis protein PilW); pilX (Type 4 fimbrial biogenesis protein PilX); pilY1 (Type 4 fimbrial biogenesis protein PilY1); pilY2 (Type 4 fimbrial biogenesis protein PilY2); pilE (Type 4 fimbrial biogenesis protein PilE); cpdA (Cyclic AMP (cAMP) Phosphodiesterase, CpdA); pilQ (Type 4 fimbrial biogenesis outer membrane protein PilQ precursor); pilP (Type 4 fimbrial biogenesis protein PilP); pilO (Type 4 fimbrial biogenesis protein PilO); pilN (Type 4 fimbrial biogenesis protein PilN); pilM (Type 4 fimbrial biogenesis protein PilM); cyaA (Adenylate cyclase)
Mixed, incl. Peptidase S49, and Pseudouridine synthase, RluC/RluD: PA2959 (Conserved hypothetical protein); PA2971 (Conserved hypothetical protein); PA2973 (Probable peptidase); PA2974 (Probable hydrolase); rluC (Ribosomal large subunit pseudouridine synthase C)
Type IV pilus assembly, and Pilus retraction protein PilT/PilU: pilT (Twitching motility protein PilT); pilU (Twitching motility protein PilU); pilZ (Type 4 fimbrial biogenesis protein PilZ); pilF (Type 4 fimbrial biogenesis protein PilF); pilA (Type 4 fimbrial precursor PilA); pilB (Type 4 fimbrial biogenesis protein PilB); pilD (Type 4 prepilin peptidase PilD); fimT (Type 4 fimbrial biogenesis protein FimT); fimU (Type 4 fimbrial biogenesis protein FimU); pilV (Type 4 fimbrial biogenesis protein PilV); pilW (Type 4 fimbrial biogenesis protein PilW); pilX (Type 4 fimbrial biogenesis protein PilX); pilY1 (Type 4 fimbrial biogenesis protein PilY1); pilY2 (Type 4 fimbrial biogenesis protein PilY2); pilE (Type 4 fimbrial biogenesis protein PilE); pilQ (Type 4 fimbrial biogenesis outer membrane protein PilQ precursor); pilP (Type 4 fimbrial biogenesis protein PilP); pilO (Type 4 fimbrial biogenesis protein PilO); pilN (Type 4 fimbrial biogenesis protein PilN); pilM (Type 4 fimbrial biogenesis protein PilM)
Type IV pilus assembly, and Pilus retraction protein PilT/PilU: pilT (Twitching motility protein PilT); pilU (Twitching motility protein PilU); pilZ (Type 4 fimbrial biogenesis protein PilZ); pilF (Type 4 fimbrial biogenesis protein PilF); pilA (Type 4 fimbrial precursor PilA); pilB (Type 4 fimbrial biogenesis protein PilB); pilD (Type 4 prepilin peptidase PilD); pilQ (Type 4 fimbrial biogenesis outer membrane protein PilQ precursor); pilP (Type 4 fimbrial biogenesis protein PilP); pilO (Type 4 fimbrial biogenesis protein PilO); pilN (Type 4 fimbrial biogenesis protein PilN); pilM (Type 4 fimbrial biogenesis protein PilM)
Type IV pilus assembly: pilQ (Type 4 fimbrial biogenesis outer membrane protein PilQ precursor); pilP (Type 4 fimbrial biogenesis protein PilP); pilO (Type 4 fimbrial biogenesis protein PilO); pilN (Type 4 fimbrial biogenesis protein PilN); pilM (Type 4 fimbrial biogenesis protein PilM)
